Organism: Desulfuromonas soudanensis. Proteins placed by automatic annotation (unreviewed entries).

Sub-pathway: protoheme from protoporphyrin-IX
Step 1 of 1: protoporphyrin ferrochelatase (EC 4.98.1.1); coproporphyrin ferrochelatase (EC 4.99.1.9). Genes: hemH (DSOUD_2662, A0A0M3QG93)
  heme b + 2 H(+) = protoporphyrin IX + Fe(2+) [RHEA:22584]
  Fe-coproporphyrin III + 2 H(+) = coproporphyrin III + Fe(2+) [RHEA:49572]

Pathway: protoheme biosynthesis (porphyrin-containing compound metabolism) in Desulfuromonas soudanensis.
